MapMan bin: Protein modification > phosphorylation > protein serine/threonine phosphatase superfamily > PPM/PP2C Mn/Mg-dependent phosphatase families > clade D phosphatase
Species: Setaria italica
Database: MapMan bin assignment (PLAZA 5.0)
Identifier: 18.4.25.2.4
Parent bin: Protein modification > phosphorylation > protein serine/threonine phosphatase superfamily > PPM/PP2C Mn/Mg-dependent phosphatase families

Genes assigned to this bin (10):
Seita.9G337800, Seita.9G082200, Seita.4G282200, Seita.1G051700, Seita.9G023500, Seita.7G213000, Seita.4G053300, Seita.1G275500, Seita.9G547600, Seita.9G497500
